Nitrate reduction (assimilation) in Yersinia ruckeri

Class: Nitrogen metabolism. Proteins placed by automatic annotation (unreviewed entries).

Other members. Genes: nirB (NCTC10476_01878, A0A085U6Z7)
